Pathway: Biotin metabolism - Helicobacter heilmannii
KEGG pathway hhm00780
Organism: Helicobacter heilmannii (Prokaryotes > Bacteria > Campylobacterota > Helicobacter)
The steps and any description are KEGG's general ones. This genome's genes are matched to them by orthology.
Class: Metabolism > Metabolism of cofactors and vitamins

Biotin (vitamin H or vitamin B7) is the essential cofactor of biotin-dependent carboxylases, such as pyruvate carboxylase and acetyl-CoA carboxylase. Mammals cannot synthesize biotin, while in bacteria, fungi, and plants it is synthesized from pimelate thioester through different pathways. In E. coli and many organisms, pimelate thioester is derived from malonyl-ACP. The pathway starts with the methylation to malonyl-ACP methyl ester, followed by the fatty acid chain elongation cycle to form pimeloyl-ACP methyl ester, which is then demethylated to form pimeloyl-ACP. Pimeloyl-ACP is converted to biotin through the final four steps in the biotin bicyclic ring assembly, which are conserved among biotin-producing organisms. In B. subtilis, biotin is derived from pimeloyl-ACP formed by oxidative cleavage of long-chain acyl-ACPs. Some bacteria synthesize biotin from pimeloyl-CoA derived from pimelate. Biotin is covalently attached to biotin-dependent carboxylase by biotin protein ligase, also known as holocarboxylase synthase in mammals, to form an active holocarboxylase. After degradation of the biotinylated carboxylase into biocytin, it is further degraded by biotinidase to release free biotin, which is recycled in holocarboxylase synthesis. Biotin is catabolized by beta-oxidation of the valeric acid side chain or oxidation of sulfur in the heterocyclic ring.

## Biotin biosynthesis, pimeloyl-ACP/CoA => biotin (module M00123, complete in this genome)
(1) Pimeloyl-[acyl-carrier protein] => 8-Amino-7-oxononanoate. Pimeloyl-[acyl-carrier protein] + L-Alanine <=> 8-Amino-7-oxononanoate + Acyl-carrier protein + CO2 (R10124, EC 2.3.1.47). Catalysed by 8-amino-7-oxononanoate synthase: BN341_3170.
(2) New starting compound: Pimeloyl-CoA => 8-Amino-7-oxononanoate. Pimeloyl-CoA + L-Alanine <=> 8-Amino-7-oxononanoate + CoA + CO2 (R03210, EC 2.3.1.47). Catalysed by 8-amino-7-oxononanoate synthase: BN341_3170.
(3) 8-Amino-7-oxononanoate => 7,8-Diaminononanoate. S-Adenosyl-L-methionine + 8-Amino-7-oxononanoate <=> S-Adenosyl-4-methylthio-2-oxobutanoate + 7,8-Diaminononanoate (R03231, EC 2.6.1.62). Catalysed by adenosylmethionine---8-amino-7-oxononanoate aminotransferase: BN341_10900.
(4) 7,8-Diaminononanoate => Dethiobiotin. ATP + 7,8-Diaminononanoate + CO2 <=> ADP + Orthophosphate + Dethiobiotin (R03182, EC 6.3.3.3). Catalysed by dethiobiotin synthetase: BN341_16000.
(5) Dethiobiotin => Biotin. Dethiobiotin + Sulfur donor + 2 S-Adenosyl-L-methionine + 2 e- + 2 H+ <=> Biotin + 2 L-Methionine + 2 5'-Deoxyadenosine (R01078, EC 2.8.1.6). Catalysed by biotin synthase: BN341_18020.

## Pimeloyl-ACP biosynthesis, BioC-BioH pathway, malonyl-ACP => pimeloyl-ACP (module M00572, partly present)
(1) Malonyl-[acyl-carrier protein] => Malonyl-[acp] methyl ester. S-Adenosyl-L-methionine + Malonyl-[acyl-carrier protein] <=> S-Adenosyl-L-homocysteine + Malonyl-[acp] methyl ester (R09543, EC 2.1.1.197). Catalysed by malonyl-CoA O-methyltransferase: BN341_13940.
(2) Malonyl-[acp] methyl ester => 3-Ketoglutaryl-[acp] methyl ester. Reaction R10115. No gene is listed for this step.
(3) 3-Ketoglutaryl-[acp] methyl ester => 3-Hydroxyglutaryl-[acp] methyl ester. 3-Ketoglutaryl-[acp] methyl ester + NADPH + H+ <=> 3-Hydroxyglutaryl-[acp] methyl ester + NADP+ (R10116, EC 1.1.1.100). Catalysed by 3-oxoacyl-[acyl-carrier protein] reductase: BN341_6500.
(4) 3-Hydroxyglutaryl-[acp] methyl ester => Enoylglutaryl-[acp] methyl ester. 3-Hydroxyglutaryl-[acp] methyl ester <=> Enoylglutaryl-[acp] methyl ester + H2O (R10117, EC 4.2.1.59). Catalysed by 3-hydroxyacyl-[acyl-carrier-protein] dehydratase: BN341_15130.
(5) Enoylglutaryl-[acp] methyl ester => Glutaryl-[acp] methyl ester. Reaction R10118. No gene is listed for this step.
(6) Glutaryl-[acp] methyl ester => 3-Ketopimeloyl-[acp] methyl ester. Reaction R10119. No gene is listed for this step.
(7) 3-Ketopimeloyl-[acp] methyl ester => 3-Hydroxypimeloyl-[acp] methyl ester. 3-Ketopimeloyl-[acp] methyl ester + NADPH + H+ <=> 3-Hydroxypimeloyl-[acp] methyl ester + NADP+ (R10120, EC 1.1.1.100). Catalysed by 3-oxoacyl-[acyl-carrier protein] reductase: BN341_6500.
(8) 3-Hydroxypimeloyl-[acp] methyl ester => Enoylpimeloyl-[acp] methyl ester. 3-Hydroxypimeloyl-[acp] methyl ester <=> Enoylpimeloyl-[acp] methyl ester + H2O (R10121, EC 4.2.1.59). Catalysed by 3-hydroxyacyl-[acyl-carrier-protein] dehydratase: BN341_15130.
(9) Enoylpimeloyl-[acp] methyl ester => Pimeloyl-[acyl-carrier protein] methyl ester. Reaction R10122. No gene is listed for this step.
(10) Pimeloyl-[acyl-carrier protein] methyl ester => Pimeloyl-[acyl-carrier protein]. Reaction R09725. No gene is listed for this step.

## Further reactions
  8-Amino-7-(carboxyamino)nonanoate => Dethiobiotin. 8-Amino-7-(carboxyamino)nonanoate + ATP <=> Dethiobiotin + ADP + Orthophosphate (R12934, EC 6.3.3.3). Catalysed by dethiobiotin synthetase: BN341_16000.
  Biotin => Biotinyl-5'-AMP. ATP + Biotin <=> Diphosphate + Biotinyl-5'-AMP (R01074, EC 6.3.4.15). Catalysed by BirA family transcriptional regulator, biotin operon repressor / biotin---[acetyl-CoA-carboxylase] ligase: BN341_19720.
  Biotinyl-5'-AMP => Holo-[carboxylase]. Biotinyl-5'-AMP + Apo-[carboxylase] <=> AMP + Holo-[carboxylase] (R05145, EC 6.3.4.15). Catalysed by BirA family transcriptional regulator, biotin operon repressor / biotin---[acetyl-CoA-carboxylase] ligase: BN341_19720.

## Modules complete in this genome
  Biotin biosynthesis, pimeloyl-ACP/CoA => biotin (M00123)
